One subsystem of EMBL GEMs Cryobacterium flavum CGMCC 1 11215, a genome-scale metabolic model of Cryobacterium flavum CGMCC 1 11215: 16 reactions and 17 genes.
The model file names no subsystems; reactions are grouped by the subsystem or pathway that their identifiers have in BiGG, VMH, KEGG or MetaCyc, so a group may be only a fragment of its pathway.

- CoA + S Succinyldihydrolipoamide => Succinyl-CoA + Dihydrolipoamide in the cytosol. Oxoglutarate dehydrogenase (dihydrolipoamide S-succinyltransferase) (EC 2.3.1.61), encoded by WP_092341444.1.
- ATP + CoA + Succinate <=> ADP + Phosphate + Succinyl-CoA in the cytosol. Succinyl-CoA synthetase (ADP-forming) (EC 6.2.1.5), encoded by WP_092339322.1 and WP_092339324.1.
- 2-Demethylmenaquinol 8 + Fumarate => 2-Demethylmenaquinone 8 + Succinate in the cytosol. Fumarate reductase (EC 1.3.99.1), encoded by WP_092339013.1 and WP_092339015.1 and WP_092339017.1 and WP_092339487.1.
- Fumarate + H2O <=> L-Malate in the cytosol. Fumarase (EC 4.2.1.2), encoded by WP_092340694.1.
- L-Malate + NAD+ <=> H+ + NADH + Oxaloacetate in the cytosol. Malate dehydrogenase (EC 1.1.1.37), encoded by WP_092341094.1.
- Acetyl-CoA + H2O + Oxaloacetate => Citrate + CoA + H+ in the cytosol. Citrate synthase (EC 2.3.3.3), encoded by WP_092340580.1 or WP_092340800.1.
- Citrate <=> Isocitrate in the cytosol. Aconitase (EC 4.2.1.3), encoded by WP_092340007.1.
- Cis-Aconitate + H2O <=> Isocitrate in the cytosol. Aconitase (half-reaction B, Isocitrate hydro-lyase) (EC 4.2.1.3), encoded by WP_092341495.1.
- Isocitrate + NADP+ <=> 2-Oxoglutarate + CO2 + NADPH in the cytosol. Isocitrate dehydrogenase (NADP) (EC 1.1.1.42), encoded by WP_092339513.1.
- 2-Oxoglutarate + H+ => CO2 + Succinic semialdehyde in the cytosol. 2 oxoglutarate decarboxylase (EC 4.1.1.71), encoded by WP_092340768.1.
- Citrate <=> Cis-Aconitate + H2O in the cytosol. Aconitase (half-reaction A, Citrate hydro-lyase) (EC 4.2.1.3), encoded by WP_092341495.1.
- Citrate => Acetate + Oxaloacetate in the cytosol. Citrate lyase (EC 4.1.3.6), encoded by WP_092341010.1.
- L-Malate + Ubiquinone-8 => Oxaloacetate + Ubiquinol-8 in the cytosol. Malate dehydrogenase (ubiquinone 8 as acceptor), encoded by WP_092340307.1.
- L-Malate + Menaquinone 8 => Menaquinol 8 + Oxaloacetate in the cytosol. Malate dehydrogenase (menaquinone 8 as acceptor), encoded by WP_092340307.1.
- Fumarate + Menaquinol 8 => Menaquinone 8 + Succinate in the cytosol. Fumarate reductase, encoded by WP_092339013.1 and WP_092339015.1 and WP_092339017.1 and WP_092339487.1.
- FADH2 + Fumarate => FAD + Succinate in the cytosol. Succinate dehydrogenase (EC 1.3.5.1), encoded by WP_092339013.1 and WP_092339015.1 and WP_092339017.1 and WP_092339487.1.

Subsystem: Citric Acid Cycle